One subsystem of EMBL GEMs Dyadobacter tibetensis Y620 1, a genome-scale metabolic model of Dyadobacter tibetensis Y620 1: 8 reactions and 10 genes.
The model file names no subsystems; reactions are grouped by the subsystem or pathway that their identifiers have in BiGG, VMH, KEGG or MetaCyc, so a group may be only a fragment of its pathway.

1. D-serine dehydrogenase
   NADP+ + D-Serine <=> 2-Aminomalonate semialdehyde + H+ + NADPH  (cytosol)
   Genes: WP_025762626.1

2. L-serine dehydrogenase, EC 1.1.1.276
   NADP+ + L-Serine <=> 2-Aminomalonate semialdehyde + H+ + NADPH  (cytosol)
   Genes: WP_025762626.1

3. Glycine hydroxymethyltransferase, reversible, EC 2.1.2.1
   L-Serine + 5,6,7,8-Tetrahydrofolate <=> Glycine + H2O + 5,10-Methylenetetrahydrofolate  (cytosol)
   Genes: WP_025764013.1

4. Glycine C-acetyltransferase, EC 2.3.1.37
   Acetyl-CoA + Glycine <=> L-2-Amino-3-oxobutanoate + CoA  (cytosol)
   Genes: WP_025763074.1 or WP_025763116.1

5. Glycerate kinase, EC 2.7.1.31
   ATP + (R)-Glycerate => D-Glycerate 2-phosphate + ADP + H+  (cytosol)
   Genes: WP_025762259.1

6. Phosphoglycerate dehydrogenase, EC 1.1.1.95
   3-Phospho-D-glycerate + NAD+ => 3-Phosphohydroxypyruvate + H+ + NADH  (cytosol)
   Genes: WP_025761707.1 or WP_025762454.1 or WP_025763599.1

7. Phosphoserine transaminase, EC 2.6.1.52
   3-Phosphohydroxypyruvate + L-Glutamate => 2-Oxoglutarate + O-Phospho-L-serine  (cytosol)
   Genes: WP_025761269.1

8. L-serine deaminase, EC 4.3.1.19
   L-Serine => Ammonium + Pyruvate  (cytosol)
   Genes: WP_025762082.1

Genes: WP_025762626.1, WP_025764013.1, WP_025763074.1, WP_025763116.1, WP_025762259.1, WP_025761707.1, WP_025762454.1, WP_025763599.1, WP_025761269.1, WP_025762082.1

Subsystem: Glycine and Serine Metabolism